One subsystem of AGORA2 Coprococcus eutactus ERR1203946, a genome-scale metabolic model of Coprococcus eutactus ERR1203946, version 2.01: 17 reactions and 13 genes.

1. Alpha-Amylase, Extracellular (Strch1 -> Strch2)
   8 H2O + starch, structure 1 (1,6-{7[1,4-Glc], 4[1,4-Glc]}) → 8 D-glucose + starch, structure 2 (1,6-{2[1,4-Glc], [1,4-Glc]})  (extracellular space)

2. Oligo-1, 6-Glucosidase (Strch2 ->Strch3), Extracellular
   H2O + starch, structure 2 (1,6-{2[1,4-Glc], [1,4-Glc]}) → D-glucose + Maltose  (extracellular space)

3. 1,4-beta-D-Glucan glucohydrolase, EC 3.2.1.21
   cellobiose + H2O → 2 D-glucose  (cytosol)
   Genes: ERR1203946.contigs.RAST.CDS.628 or ERR1203946.contigs.RAST.CDS.1473 or ERR1203946.contigs.RAST.CDS.617

4. beta-glucosidase (methyl-alpha-D-glucoside), EC 3.2.1.21
   H2O + alpha-Methyl-D-glucoside ⇌ D-glucose + methanol  (cytosol)
   Genes: ERR1203946.contigs.RAST.CDS.628 or ERR1203946.contigs.RAST.CDS.617 or ERR1203946.contigs.RAST.CDS.1473

5. beta-glucosidase, EC 3.2.1.21
   H2O + beta-Methylglucoside ⇌ D-glucose + methanol  (cytosol)
   Genes: ERR1203946.contigs.RAST.CDS.1473 or ERR1203946.contigs.RAST.CDS.617 or ERR1203946.contigs.RAST.CDS.628

6. beta-fructofuranosidase, EC 3.2.1.26
   H2O + Sucrose 6-phosphate → D-Fructose + D-Glucose 6-phosphate  (cytosol)
   Genes: ERR1203946.contigs.RAST.CDS.2454 or ERR1203946.contigs.RAST.CDS.330

7. glycogen synthase (ADPGlc), EC 2.4.1.21
   ADP alpha-D-glucoside(2-) → ADP + Glycogen + H+  (cytosol)
   Genes: ERR1203946.contigs.RAST.CDS.1953

8. glycogen phosphorylase
   Glycogen + phosphate → D-Glucose 1-phosphate  (cytosol)
   Genes: ERR1203946.contigs.RAST.CDS.2184 or ERR1203946.contigs.RAST.CDS.1884

9. maltose-6-phosphate hydrolase, EC 3.2.1.122
   H2O + Maltose 6-phosphate → D-Glucose 6-phosphate + D-glucose  (cytosol)

10. Maltodextrin Glucosidase (Maltotriose), EC 3.2.1.20
   H2O + maltotriose → D-glucose + Maltose  (cytosol)

11. Amylomaltase (maltotriose), EC 2.4.1.25
   Maltose + maltotriose → D-glucose + Maltotetraose  (cytosol)
   Genes: ERR1203946.contigs.RAST.CDS.2157 or ERR1203946.contigs.RAST.CDS.747

12. Amylomaltase (maltotetraose), EC 2.4.1.25
   Maltose + Maltotetraose → D-glucose + maltopentaose  (cytosol)
   Genes: ERR1203946.contigs.RAST.CDS.2157 or ERR1203946.contigs.RAST.CDS.747

13. Amylomaltase (maltopentaose), EC 2.4.1.25
   Maltose + maltopentaose → D-glucose + Maltohexaose  (cytosol)
   Genes: ERR1203946.contigs.RAST.CDS.747 or ERR1203946.contigs.RAST.CDS.2157

14. Amylomaltase (maltohexaose), EC 2.4.1.25
   Maltose + Maltohexaose → D-glucose + maltoheptaose  (cytosol)
   Genes: ERR1203946.contigs.RAST.CDS.747 or ERR1203946.contigs.RAST.CDS.2157

15. Alpha-Glucosidase, EC 3.2.1.20
   H2O + Maltose → 2 D-glucose  (cytosol)
   Genes: ERR1203946.contigs.RAST.CDS.578

16. maltose trehalose isomerase, EC 5.4.99.16
   Trehalose ⇌ Maltose  (cytosol)
   Genes: ERR1203946.contigs.RAST.CDS.1535 or ERR1203946.contigs.RAST.CDS.567

17. pullulane hydrolysis by alpha-1,6 pullulanase and alpha-amylase, EC 3.2.1.41
   399 H2O + pullulan (n=1200 repeat units, alpha-1,4 and alph-1,6 bounds) → 400 maltotriose  (extracellular space)

Subsystem: Starch and sucrose metabolism